Tetrahydrofolate interconversion in Flavobacterium hydrophilum

Class: One-carbon metabolism. Proteins placed by automatic annotation (unreviewed entries).

Member: glycine hydroxymethyltransferase (EC 2.1.2.1). Genes: glyA (DMB68_07855, A0A2V4CAR9)
  (6R)-5,10-methylene-5,6,7,8-tetrahydrofolate + glycine + H2O = (6S)-5,6,7,8-tetrahydrofolate + L-serine [RHEA:15481]
Member: methylenetetrahydrofolate reductase (NADH) (EC 1.5.1.54); methylenetetrahydrofolate reductase [NAD(P)H] (EC 1.5.1.20). Genes: metF (DMB68_12000, A0A2V4C276)
  (6S)-5-methyl-5,6,7,8-tetrahydrofolate + NAD(+) = (6R)-5,10-methylene-5,6,7,8-tetrahydrofolate + NADH + H(+) [RHEA:19821]
Member: methylenetetrahydrofolate dehydrogenase (NADP(+)) (EC 1.5.1.5); methenyltetrahydrofolate cyclohydrolase (EC 3.5.4.9). Genes: folD (DMB68_17030, A0A2V4BYQ8)
  (6R)-5,10-methylene-5,6,7,8-tetrahydrofolate + NADP(+) = (6R)-5,10-methenyltetrahydrofolate + NADPH [RHEA:22812]
  (6R)-5,10-methenyltetrahydrofolate + H2O = (6R)-10-formyltetrahydrofolate + H(+) [RHEA:23700]
